Protein homeostasis > ubiquitin-proteasome system > ubiquitin-fold protein conjugation > ubiquitin conjugation (ubiquitylation) > ubiquitin-ligase E3 activities > U-Box E3 ligase activities > group-II ligase
Lotus japonicus, MapMan bin assignment (PLAZA 5.0)

Identifier: 19.2.2.1.4.2.1
Parent bin: Protein homeostasis > ubiquitin-proteasome system > ubiquitin-fold protein conjugation > ubiquitin conjugation (ubiquitylation) > ubiquitin-ligase E3 activities > U-Box E3 ligase activities

Genes assigned to this bin (27):
Lj1g0013481, Lj5g0016407, Lj3g0003771, LjContig00141g0000073, Lj4g0011905, Lj1g0026786, Lj2g0024014, Lj5g0002941, Lj2g0028002, Lj1g0008454, Lj6g0019502, Lj3g0026059, Lj6g0009569, Lj1g0014903, Lj2g0000390, Lj5g0025498, Lj1g0010870, Lj3g0005426, Lj4g0021268, Lj3g0002588, Lj4g0017059, Lj3g0002590, Lj1g0009550, Lj5g0017637, Lj4g0013096,
Lj1g0001584, Lj6g0027121
